A KEGG organism pathway
Organism: Pseudoalteromonas piscicida (Prokaryotes > Bacteria > other Gammaproteobacteria > Pseudoalteromonas)
Projected from a reference pathway through KEGG orthologs, so not all of it need apply to this organism.

Reactions
- L-Tyrosine <=> 3-(4-Hydroxyphenyl)pyruvate. L-Tyrosine + 2-Oxoglutarate <=> 3-(4-Hydroxyphenyl)pyruvate + L-Glutamate (R00734, EC 2.6.1.1, 2.6.1.9). Catalysed by aspartate aminotransferase: B1L02_05100; histidinol-phosphate aminotransferase: hisC (B1L02_05860), B1L02_20480.
- Prephenate => 3-(4-Hydroxyphenyl)pyruvate. Prephenate + NAD+ <=> 3-(4-Hydroxyphenyl)pyruvate + CO2 + NADH + H+ (R01728, EC 1.3.1.12). Catalysed by chorismate mutase / prephenate dehydrogenase: tyrA (B1L02_04940).

This pathway is Novobiocin biosynthesis - Pseudoalteromonas piscicida.
KEGG pathway ppis00401
Class: Metabolism > Biosynthesis of other secondary metabolites
